Pathway: Acarbose and validamycin biosynthesis - Leptospira kmetyi
KEGG pathway lkm00525
Organism: Leptospira kmetyi (Prokaryotes > Bacteria > Spirochaetota > Leptospira)
The steps and any description are KEGG's general ones. This genome's genes are matched to them by orthology.
Class: Metabolism > Biosynthesis of other secondary metabolites

[Reactions]
- D-Glucose 1-phosphate => dTDP-glucose. dTTP + D-Glucose 1-phosphate <=> Diphosphate + dTDP-glucose (R02328, EC 2.7.7.24). Catalysed by glucose-1-phosphate thymidylyltransferase: rfbA (EFP84_18180), EFP84_12855.
- dTDP-glucose => dTDP-4-oxo-6-deoxy-D-glucose. dTDP-glucose <=> dTDP-4-oxo-6-deoxy-D-glucose + H2O (R06513, EC 4.2.1.46). Catalysed by dTDP-glucose 4,6-dehydratase: rfbB (EFP84_18175).

[Compounds on the reference map, across all species]
D-Glucose 1-phosphate; dTDP-glucose; dTDP-4-amino-4,6-dideoxy-D-glucose; Acarbose; dTDP-4-oxo-6-deoxy-D-glucose; Validamycin A; 2-epi-5-epi-Valiolone; 2-epi-5-epi-Valiolone 7-phosphate; 5-epi-Valiolone 7-phosphate; 5-epi-Valiolone; 2-Keto-5-epi-valiolone; Valienone; Valienone 7-phosphate; Salbostatin; Cetoniacytone A; Validoxylamine A; alpha-D-Sedoheptulopyranose 7-phosphate; Acarbose 7IV-phosphate; 5-epi-Valiolol 7-phosphate; 1-epi-Valienol 7-phosphate; 1,7-Diphospho-1-epi-valienol; NDP-1-epi-valienol 7-phosphate; dTDP-acarviose-7-phosphate; 1-epi-Valienol 1-phosphate; NDP-1-epi-valienol; Salbostatin 6'-phosphate; Validamine 7-phosphate; Validone 7-phosphate; Validoxylamine A 7'-phosphate; 2-Amino-5-epi-valiolone; 2-Aminovalienone; Cetoniacytone B; Validamycin B; Valienol 1-phosphate; GDP-valienol; Valienol 7-phosphate

[Related pathways]
- Pentose phosphate pathway; Amino sugar and nucleotide sugar metabolism
